One subsystem of EMBL GEMs Leptospira santarosai serovar Shermani str LT 821, a genome-scale metabolic model of Leptospira santarosai serovar Shermani str LT 821: 5 reactions and 4 genes.
The model file names no subsystems; reactions are grouped by the subsystem or pathway that their identifiers have in BiGG, VMH, KEGG or MetaCyc, so a group may be only a fragment of its pathway.

- L-Malate + NAD+ -> CO2 + NADH + Pyruvate in the cytosol. Malic enzyme (NAD) (EC 1.1.1.39), encoded by WP_004458732.1.
- L-Malate + NADP+ -> CO2 + NADPH + Pyruvate in the cytosol. Malic enzyme (NADP) (EC 1.1.1.40), encoded by WP_004458732.1.
- H2O + Diphosphate -> H+ + 2 Phosphate in the cytosol. Inorganic diphosphatase (EC 3.6.1.1), encoded by WP_004458427.1 or WP_004475883.1.
- H2O + Inorganic triphosphate -> H+ + Phosphate + Diphosphate in the cytosol. Inorganic triphosphatase (EC 3.6.1.25), encoded by WP_004458427.1 or WP_004475883.1.
- ATP + Oxaloacetate -> ADP + CO2 + Phosphoenolpyruvate in the cytosol. Phosphoenolpyruvate carboxykinase (EC 4.1.1.49), encoded by WP_004459792.1.

Genes: WP_004458732.1, WP_004458427.1, WP_004475883.1, WP_004459792.1

Subsystem: Anaplerotic Reactions